Organism: Zea mays
Source: MapMan bin assignment (MapMan store resource 537)

Genes assigned to this bin (48):
- LOC100193013 (uncharacterized LOC100193013)
- LOC100193126 (uncharacterized LOC100193126)
- LOC100193142 (Dof zinc finger protein DOF2.1)
- LOC100194004 (Dof zinc finger protein DOF1.6)
- LOC100216759 (Dof zinc finger protein DOF2.1)
- LOC100272945 (Dof zinc finger protein DOF1.6)
- LOC100272994 (uncharacterized LOC100272994)
- LOC100273654 (Dof zinc finger protein DOF2.2)
- LOC100273698 (Dof zinc finger protein DOF1.2)
- LOC100273972 (Dof zinc finger protein DOF2.2)
- LOC100275168 (uncharacterized LOC100275168)
- LOC100275252 (uncharacterized LOC100275252)
- LOC100275361 (uncharacterized LOC100275361)
- LOC100275540 (Dof zinc finger protein DOF3.6)
- LOC100275567 (uncharacterized LOC100275567)
- LOC100275712 (cyclic dof factor 2)
- LOC100276261 (uncharacterized LOC100276261)
- LOC100276996 (uncharacterized LOC100276996)
- LOC100277177 (uncharacterized LOC100277177)
- LOC100277644 (uncharacterized LOC100277644)
- LOC100278484 (uncharacterized LOC100278484)
- LOC100283109 (dof domain, zinc finger family protein)
- LOC100283670 (uncharacterized LOC100283670)
- LOC100283759 (dof zinc finger protein MNB1A)
- LOC100283959 (dof domain, zinc finger family protein)
- LOC100381571 (Cyclic dof factor 2)
- LOC100501071 (DOF30 transcription factor)
- LOC100502239 (uncharacterized LOC100502239)
- LOC103625762 (dof zinc finger protein DOF2.4-like)
- LOC103625855 (dof zinc finger protein 4)
- LOC103626052 (dof zinc finger protein DOF3.4)
- LOC103627668 (dof zinc finger protein 4)
- LOC103629246 (dof zinc finger protein DOF3.6-like)
- LOC103633213 (dof zinc finger protein 2)
- LOC103635840 (cyclic dof factor 4)
- LOC103636634 (dof zinc finger protein 5)
- LOC103641366 (dof zinc finger protein DOF1.6)
- LOC103641961 (dof zinc finger protein 1)
- LOC103643630 (dof zinc finger protein DOF5.7)
- LOC103644254 (Dof zinc finger protein DOF3.6 pseudogene)
- LOC103650023 (cyclic dof factor 2)
- LOC103650524 (dof zinc finger protein DOF5.1-like)
- LOC103650966 (dof zinc finger protein 4)
- LOC103651189 (Dof zinc finger protein DOF1.5)
- LOC107325937 (Dof zinc finger protein DOF1.6)
- LOC109939644 (uncharacterized LOC109939644)
- LOC109943943 (dof zinc finger protein DOF5.8)
- Zm00001d014198

MapMan bin: RNA biosynthesis > transcriptional regulation > C2C2 transcription factor superfamily > transcription factor (DOF)
Identifier: 15.5.1.5
Parent bin: RNA biosynthesis > transcriptional regulation > C2C2 transcription factor superfamily
